Fatty acid biosynthesis in Nitrospina gracilis 3/211

Class: Lipid metabolism. Proteins placed by automatic annotation (unreviewed entries).

Member: beta-ketoacyl-[acyl-carrier-protein] synthase III (EC 2.3.1.180). Genes: fabH (NITGR_740024, M1Z1N7)
  malonyl-[ACP] + acetyl-CoA + H(+) = 3-oxobutanoyl-[ACP] + CO2 + CoA [RHEA:12080]
Member: 3-oxoacyl-[acyl-carrier-protein] reductase (EC 1.1.1.100). Genes: fabG (NITGR_740022, M1ZDQ6)
  a (3R)-hydroxyacyl-[ACP] + NADP(+) = a 3-oxoacyl-[ACP] + NADPH + H(+) [RHEA:17397]
Member: beta-ketoacyl-[acyl-carrier-protein] synthase I (EC 2.3.1.41); beta-ketoacyl-[acyl-carrier-protein] synthase II (EC 2.3.1.179). Genes: fabF (NITGR_740020, M1YMB5)
  a fatty acyl-[ACP] + malonyl-[ACP] + H(+) = a 3-oxoacyl-[ACP] + holo-[ACP] + CO2 [RHEA:22836]
  (9Z)-hexadecenoyl-[ACP] + malonyl-[ACP] + H(+) = 3-oxo-(11Z)-octadecenoyl-[ACP] + holo-[ACP] + CO2 [RHEA:55040]
Other members. Genes: acpP (NITGR_740021, M1Z0X8)
